One subsystem of EMBL GEMs Bacillus psychrosaccharolyticus ATCC 23296, a genome-scale metabolic model of Bacillus psychrosaccharolyticus ATCC 23296: 4 reactions and 2 genes.
The model file names no subsystems; reactions are grouped by the subsystem or pathway that their identifiers have in BiGG, VMH, KEGG or MetaCyc, so a group may be only a fragment of its pathway.

reaction | equation | compartment | EC | gene rule | PMID
5 carboxymethyl 2 hydroxymuconate delta isomerase | 5-Carboxymethyl-2-hydroxymuconate -> 5-Carboxy-2-oxohept-3-enedioate | cytosol | 5.3.3.10 | - | -
5 carboxy 2 oxohept 3 enedioate decarboxylation | H+ + 5-Carboxy-2-oxohept-3-enedioate -> CO2 + 2-Hydroxyhepta-2-4-dienedioate | cytosol | - | WP_040376029.1 | -
4 hydroxyphenylacetate 3 monooxygenase nadh | H+ + NADH + O2 + 4-Hydroxyphenylacetate -> H2O + NAD+ + 3-4-Dihydroxyphenylacetate | cytosol | 1.14.14.9 | WP_040373907.1 | -
3 4 dihydroxyphenylacetate 2 3 dioxygenase | O2 + 3-4-Dihydroxyphenylacetate -> H+ + 2-Hydroxy-5-carboxymethylmuconate-Semialdehyde | cytosol | 1.13.11.15 | - | -

Genes: WP_040373907.1, WP_040376029.1

Subsystem: 4 hydroxyphenylacetate catabolism